Purine nucleoside salvage in Pedobacter soli

Class: Purine metabolism. Proteins placed by automatic annotation (unreviewed entries).

Other members. Genes: SAMN04488024_102497 (A0A1G6MXR9)
